A KEGG organism pathway
Organism: Pengzhenrongella sicca (Prokaryotes > Bacteria > Actinomycetota > Pengzhenrongella)
Derived from the reference map by orthology, which does not show that the pathway is active here.

[Interactions and regulation (reference wiring, genes placed by orthology)]
- J4E96_02325 [cheA]/J4E96_19145 [cheA] activates J4E96_02370 [cheY] group (J4E96_02370 [cheY], J4E96_02380 [cheY], J4E96_19140 [cheY], J4E96_19155 [cheY]) and cheB/J4E96_02360 [cheB] by phosphorylation.
- cheB/J4E96_02360 [cheB] activates and inhibits J4E96_00180 [mcp] group (J4E96_00180 [mcp], J4E96_00210 [mcp], J4E96_02335 [mcp], J4E96_02340 [mcp], J4E96_02350 [mcp], J4E96_02355 [mcp], J4E96_03825 [mcp], J4E96_08075 [mcp], J4E96_09695 [mcp], J4E96_12095 [mcp], J4E96_16665 [mcp], J4E96_19115 [mcp], J4E96_19160 [mcp]) by demethylation.
- J4E96_00180 [mcp] group activates the complex of J4E96_02330 [cheW]/J4E96_19120 [cheW] + J4E96_02325 [cheA]/J4E96_19145 [cheA].
- J4E96_02370 [cheY] group acts indirectly on the complex of fliN + J4E96_02275 [fliM] + fliG.
- The complex of fliN + J4E96_02275 [fliM] + fliG acts indirectly on the complex of J4E96_02260 [motA] + J4E96_02265 [motB].
- J4E96_02365 [cheR]/J4E96_19135 [cheR] activates and inhibits J4E96_00180 [mcp] group by methylation.
- J4E96_02375 [cheX] inhibits J4E96_02370 [cheY] group by dephosphorylation.
- fliN inhibits J4E96_02370 [cheY] group by dephosphorylation.
- Maltose activates J4E96_13895 [malE].
- D-Ribose activates J4E96_09055 [rbsB]/J4E96_15340 [rbsB].

[Genes]
- J4E96_00180: methyl-accepting chemotaxis protein [K03406]
- J4E96_00210: methyl-accepting chemotaxis protein [K03406]
- J4E96_02335: methyl-accepting chemotaxis protein [K03406]
- J4E96_02340: methyl-accepting chemotaxis protein [K03406]
- J4E96_02350: methyl-accepting chemotaxis protein [K03406]
- J4E96_02355: methyl-accepting chemotaxis protein [K03406]
- J4E96_03825: methyl-accepting chemotaxis protein [K03406]
- J4E96_08075: methyl-accepting chemotaxis protein [K03406]
- J4E96_09695: methyl-accepting chemotaxis protein [K03406]
- J4E96_12095: methyl-accepting chemotaxis protein [K03406]
- J4E96_16665: methyl-accepting chemotaxis protein [K03406]
- J4E96_19115: hypothetical protein [K03406]
- J4E96_19160: methyl-accepting chemotaxis protein [K03406]
- J4E96_13895: extracellular solute-binding protein [K10108]
- J4E96_09055: substrate-binding domain-containing protein [K10439]
- J4E96_15340: substrate-binding domain-containing protein [K10439]
- J4E96_02325: chemotaxis protein CheA [K03407; EC 2.7.13.3]
- J4E96_19145: chemotaxis protein CheA [K03407; EC 2.7.13.3]
- J4E96_02330: chemotaxis protein CheW [K03408]
- J4E96_19120: chemotaxis protein CheW [K03408]
- J4E96_02370: response regulator [K03413]
- J4E96_02380: response regulator [K03413]
- J4E96_19140: response regulator [K03413]
- J4E96_19155: response regulator [K03413]
- J4E96_02375: chemotaxis protein CheX [K03409]
- J4E96_02360: chemotaxis response regulator protein-glutamate methylesterase [K03412; EC 3.1.1.61, 3.5.1.44]
- cheB (J4E96_19125): chemotaxis-specific protein-glutamate methyltransferase CheB [K03412; EC 3.1.1.61, 3.5.1.44]
- J4E96_02365: protein-glutamate O-methyltransferase CheR [K00575; EC 2.1.1.80]
- J4E96_19135: protein-glutamate O-methyltransferase CheR [K00575; EC 2.1.1.80]
- fliG (J4E96_02215): flagellar motor switch protein FliG [K02410]
- J4E96_02275: FliM/FliN family flagellar motor switch protein [K02416]
- fliN (J4E96_02280): flagellar motor switch protein FliN [K02417]
- J4E96_02260: MotA/TolQ/ExbB proton channel family protein [K02556]
- J4E96_02265: flagellar motor protein MotB [K02557]

Name of this pathway: Bacterial chemotaxis - Pengzhenrongella sicca
KEGG pathway psic02030
Class: Cellular Processes > Cell motility
